One subsystem of EMBL GEMs Vibrio ezurae NBRC 102218, a genome-scale metabolic model of Vibrio ezurae NBRC 102218: 30 reactions and 30 genes.
The model file names no subsystems; reactions are grouped by the subsystem or pathway that their identifiers have in BiGG, VMH, KEGG or MetaCyc, so a group may be only a fragment of its pathway.

reaction | equation | compartment | EC | gene rule | PMID
Acetaldehyde reversible transport | Acetaldehyde [extracellular space] <-> Acetaldehyde [cytosol] | several | - | none (spontaneous) | -
L alanine reversible transport via proton symport | L-Alanine [extracellular space] + H+ [extracellular space] <-> L-Alanine [cytosol] + H+ [cytosol] | several | - | WP_021713903.1 or WP_084621718.1 | -
Alanine-Sodium symporter | L-Alanine [extracellular space] + Sodium [extracellular space] -> L-Alanine [cytosol] + Sodium [cytosol] | several | - | WP_021712934.1 | -
Choline transport via proton symport | Choline [extracellular space] + H+ [extracellular space] <-> Choline [cytosol] + H+ [cytosol] | several | - | WP_021713870.1 | -
CO2 transporter via diffusion | CO2 [extracellular space] <-> CO2 [cytosol] | several | - | none (spontaneous) | -
Deoxyadenosine transport in via proton symport | Deoxyadenosine [extracellular space] + H+ [extracellular space] -> Deoxyadenosine [cytosol] + H+ [cytosol] | several | - | WP_021714682.1 | -
Deoxycytidine transport in via proton symport | Deoxycytidine [extracellular space] + H+ [extracellular space] -> Deoxycytidine [cytosol] + H+ [cytosol] | several | - | WP_021714682.1 | -
D lactate transport via proton symport | H+ [extracellular space] + D-Lactate [extracellular space] <-> H+ [cytosol] + D-Lactate [cytosol] | several | - | WP_021713310.1 | -
Deoxyuridine transport in via proton symport | Deoxyuridine [extracellular space] + H+ [extracellular space] -> Deoxyuridine [cytosol] + H+ [cytosol] | several | - | WP_021714682.1 | -
Ethanolamine transport via diffusion  extracellular | Ethanolamine [extracellular space] <-> Ethanolamine [cytosol] | several | - | - | -
Formate transport via diffusion | Formate [extracellular space] <-> Formate [cytosol] | several | - | WP_021712444.1 | -
Fumarate transport via proton symport (3 H) | Fumarate [extracellular space] + 3 H+ [extracellular space] -> Fumarate [cytosol] + 3 H+ [cytosol] | several | - | WP_021712579.1 | -
D-glucose transport in via proton symport | D-Glucose [extracellular space] + H+ [extracellular space] -> D-Glucose [cytosol] + H+ [cytosol] | several | - | WP_021713149.1 | -
Glycine reversible transport via proton symport | Glycine [extracellular space] + H+ [extracellular space] <-> Glycine [cytosol] + H+ [cytosol] | several | - | WP_021713870.1 or WP_084621718.1 | -
H2O transport via diffusion | H2O [extracellular space] <-> H2O [cytosol] | several | - | WP_021712653.1 (can also be spontaneous) | -
Indole transport via proton symport, reversible | H+ [extracellular space] + Indole [extracellular space] <-> H+ [cytosol] + Indole [cytosol] | several | - | WP_040890371.1 | -
Potassium reversible transport  via proton symport | H+ [extracellular space] + Potassium [extracellular space] -> H+ [cytosol] + Potassium [cytosol] | several | - | WP_021714506.1 or WP_021714775.1 or WP_084621655.1 or (WP_021714506.1 and WP_084621725.1) | -
Maltopentaose transport via ABC system | ATP [cytosol] + H2O [cytosol] + Maltopentaose [extracellular space] -> ADP [cytosol] + H+ [cytosol] + Maltopentaose [cytosol] + Phosphate [cytosol] | several | - | WP_021713420.1 and WP_021713421.1 and WP_021713422.1 and WP_021713423.1 and WP_021713828.1 | -
Maltotetraose transport via ABC system | ATP [cytosol] + H2O [cytosol] + Maltotetraose [extracellular space] -> ADP [cytosol] + H+ [cytosol] + Maltotetraose [cytosol] + Phosphate [cytosol] | several | 3.6.3 | WP_021713420.1 and WP_021713421.1 and WP_021713422.1 and WP_021713423.1 and WP_021713828.1 | -
Sodium proton antiporter (H:NA is 1.5) | 2 Sodium [cytosol] + 3 H+ [extracellular space] -> 3 H+ [cytosol] + 2 Sodium [extracellular space] | several | - | WP_021714065.1 or WP_040891144.1 | -
Ammonia reversible transport | Ammonium [extracellular space] <-> Ammonium [cytosol] | several | - | WP_021712215.1 (can also be spontaneous) | -
O2 transport  diffusion | O2 [extracellular space] <-> O2 [cytosol] | several | - | none (spontaneous) | -
Phosphate reversible transport via symport | H+ [extracellular space] + Phosphate [extracellular space] <-> H+ [cytosol] + Phosphate [cytosol] | several | - | WP_021712822.1 or WP_021714348.1 or WP_021714575.1 | -
L proline reversible transport via proton symport | H+ [extracellular space] + L-Proline [extracellular space] <-> H+ [cytosol] + L-Proline [cytosol] | several | - | WP_021714973.1 | -
Na+/Proline-L symporter | Sodium [extracellular space] + L-Proline [extracellular space] -> Sodium [cytosol] + L-Proline [cytosol] | several | - | WP_021714973.1 | -
Putrescine/ornithine antiporter | Ornithine [cytosol] + Putrescine [extracellular space] <-> Putrescine [cytosol] + Ornithine [extracellular space] | several | - | WP_021713641.1 | -
L-serine via sodium symport | Sodium [extracellular space] + L-Serine [extracellular space] -> Sodium [cytosol] + L-Serine [cytosol] | several | - | WP_052032194.1 | -
L-threonine  via sodium symport | Sodium [extracellular space] + L-Threonine [extracellular space] -> Sodium [cytosol] + L-Threonine [cytosol] | several | - | WP_052032194.1 | -
Uracil transport via facilated diffusion | Uracil [extracellular space] <-> Uracil [cytosol] | several | - | WP_021714742.1 | -
Uridine transport in via proton symport | H+ [extracellular space] + Uridine [extracellular space] -> H+ [cytosol] + Uridine [cytosol] | several | - | WP_021714682.1 | -

Subsystem: Transport, extracellular